# Protein homeostasis > ubiquitin-proteasome system > N-degron pathways > Pro/N-degron pathway > GID ubiquitination complex > component GID9

Organism: Arabidopsis thaliana
Source: MapMan bin assignment (PLAZA 5.0)

Genes assigned to this bin (1):
- AT3G55070 (LisH/CRA/RING-U-box domains-containing protein)

Identifier: 19.2.1.3.1.9
Parent bin: Protein homeostasis > ubiquitin-proteasome system > N-degron pathways > Pro/N-degron pathway > GID ubiquitination complex
